One subsystem of Gut microbiome atlas model msp_0684, a genome-scale metabolic model of unclassified Muribaculaceae (metagenomic species pangenome msp_0684): 17 reactions.
The model file names no subsystems; reactions are grouped by the subsystem or pathway that their identifiers have in BiGG, VMH, KEGG or MetaCyc, so a group may be only a fragment of its pathway.

reaction | equation | compartment | EC | gene rule | PMID
L-Arginine carboxy-lyase | L-Arginine + H+ → CO2 + Agmatine | cytosol | 4.1.1.19 | - | -
Agmatine iminohydrolase | H2O + Agmatine → NH3 + N-Carbamoylputrescine | cytosol | 3.5.3.12 | - | -
N-Carbamoylputrescine amidohydrolase | H2O + 2 H+ + N-Carbamoylputrescine → CO2 + NH3 + Putrescine | cytosol | 3.5.1.53 | - | -
Acetyl-CoA:alkane-alpha,omega-diamine N-acetyltransferase | Acetyl-CoA + Putrescine → CoA + H+ + N-Acetylputrescine | cytosol | 2.3.1.57 | - | -
putrescine:2-oxoglutarate aminotransferase | 2-Oxoglutarate + Putrescine ⇌ L-Glutamate + 4-Aminobutanal | cytosol | 2.6.1.29, 2.6.1.82 | - | -
ATP:L-glutamate 5-phosphotransferase | ATP + L-Glutamate + H+ ⇌ ADP + L-Glutamyl 5-phosphate | cytosol | 2.7.2.11 | - | -
L-Glutamate-5-semialdehyde:NADP+ 5-oxidoreductase (phosphorylationg) | NADP + Phosphate + L-Glutamate5-semialdehyde ⇌ NADPH + L-Glutamyl 5-phosphate | cytosol | 1.2.1.41 | - | -
N2-Acetyl-L-ornithine:2-oxoglutarate aminotransferase | 2-Oxoglutarate + N-Acetylornithine ⇌ L-Glutamate + 2-Acetamido-5-oxopentanoate | cytosol | 2.6.1.11 | - | -
N-Acetyl-L-glutamate-5-semialdehyde:NADP+ 5-oxidoreductase | NADP + Phosphate + 2-Acetamido-5-oxopentanoate ⇌ NADPH + n-acetylglutamyl-phosphate | cytosol | 1.2.1.38 | - | -
ATP:N-acetyl-L-glutamate 5-phosphotransferase | ATP + H+ + N-Acetyl-L-glutamate ⇌ ADP + n-acetylglutamyl-phosphate | cytosol | 2.7.2.8 | - | -
N2-Acetyl-L-ornithine amidohydrolase | H2O + N-Acetylornithine → Acetate + Ornithine | cytosol | 3.5.1.14, 3.5.1.16 | - | -
Carbamoyl-phosphate:L-ornithine carbamoyltransferase | Ornithine + Carbamoylphosphate → Phosphate + 2 H+ + Citrulline | cytosol | 2.1.3.3 | - | -
L-Proline:NAD+ 5-oxidoreductase | NAD + L-Proline ⇌ NADH + H+ + 1-Pyrroline-5-carboxylate | cytosol | 1.5.1.2 | - | -
L-Proline:NADP+ 5-oxidoreductase | NADP + L-Proline ⇌ NADPH + H+ + 1-Pyrroline-5-carboxylate | cytosol | 1.5.1.2 | - | -
trans-4-Hydroxy-L-proline:NAD+ 5-oxidoreductase | NAD + trans-4-Hydroxy-L-proline ⇌ NADH + H+ + 3-Hydroxy-L-1-pyrroline-5-carboxylate | cytosol | 1.5.1.2, 1.5.1.12 | - | -
trans-4-Hydroxy-L-proline:NADP+ 5-oxidoreductase | NADP + trans-4-Hydroxy-L-proline ⇌ NADPH + H+ + 3-Hydroxy-L-1-pyrroline-5-carboxylate | cytosol | 1.5.1.2, 1.5.1.12 | - | -
carbamoyl-phosphate:N2-succinyl-L-ornithine carbamoyltransferase | Carbamoylphosphate + N2-Succinyl-L-ornithine ⇌ Phosphate + N-Succinyl-L-citrulline | cytosol | 2.1.3.11 | - | -

Subsystem: Arginine and proline metabolism